# Riboflavin metabolism - Hemicordylus capensis (graceful crag lizard)
KEGG pathway hcg00740
Organism: Hemicordylus capensis (graceful crag lizard) (Eukaryotes > Animals > Reptiles > Squamata)
The steps and any description are KEGG's general ones. This genome's genes are matched to them by orthology.
Class: Metabolism > Metabolism of cofactors and vitamins

## Reactions
- Riboflavin => FMN. ATP + Riboflavin <=> ADP + FMN (R00549, EC 2.7.1.26). Catalysed by riboflavin kinase: RFK (128348096).
- FMN => FAD. ATP + FMN <=> Diphosphate + FAD (R00161, EC 2.7.7.2). Catalysed by FAD synthetase: FLAD1 (128337024).
- FMN => Riboflavin. FMN + H2O <=> Riboflavin + Orthophosphate (R00548, EC 3.1.3.2). Catalysed by tartrate-resistant acid phosphatase type 5: ACP5 (128344691); low molecular weight phosphotyrosine protein phosphatase: ACP1 (128340670); lysosomal acid phosphatase: ACP2 (128322966), 128344106.
- Riboflavin => Reduced riboflavin. Reduced riboflavin + NADP+ <=> Riboflavin + NADPH + H+ (R05707, EC 1.5.1.30). Catalysed by biliverdin reductase / flavin reductase: BLVRB (128332650).
- FAD => FMN. FAD + H2O <=> AMP + FMN (R00160, EC 3.6.1.9). Catalysed by ectonucleotide pyrophosphatase/phosphodiesterase family member 1/3: ENPP3 (128338579), ENPP1 (128341116).
- FAD => FADH2. FAD + NADPH + H+ <=> FADH2 + NADP+ (R09520, EC 1.5.1.30). Catalysed by biliverdin reductase / flavin reductase: BLVRB.
